# RNA biosynthesis > RNA polymerase II-dependent transcription > transcription co-activation > TFIId complex > component TAF2

Organism: Zea mays
Source: MapMan bin assignment (MapMan store resource 537)

Genes assigned to this bin (2):
- Zm00001d020432
- Zm00001d025266

Identifier: 15.3.4.2.3
Parent bin: RNA biosynthesis > RNA polymerase II-dependent transcription > transcription co-activation > TFIId complex
